MapMan bin: Protein biosynthesis > organelle machinery > mitochondrial ribosome > large ribosomal subunit proteome > component mtRPL19
Species: Oropetium thomaeum
Database: MapMan bin assignment (PLAZA 5.0)
Identifier: 17.7.1.1.18
Parent bin: Protein biosynthesis > organelle machinery > mitochondrial ribosome > large ribosomal subunit proteome

Genes assigned to this bin (1):
- Ot_Chr1_gn31010
